Organism: Allium sativum
Source: MapMan bin assignment (PLAZA 5.0)

Genes assigned to this bin (1):
- Asa1G01502

MapMan bin: Cell cycle organisation > mitosis and meiosis > sister chromatid separation > cohesin loading > adherin-recruiting kinase (CDC7)
Identifier: 13.3.4.2.2
Parent bin: Cell cycle organisation > mitosis and meiosis > sister chromatid separation > cohesin loading
